Pathway: Quorum sensing - Pseudobacillus badius
KEGG pathway bbad02024
Organism: Pseudobacillus badius (Prokaryotes > Bacteria > Bacilli > Pseudobacillus)
The steps and any description are KEGG's general ones. This genome's genes are matched to them by orthology.
Class: Cellular Processes > Cellular community - prokaryotes

Quorum sensing (QS) is a regulatory system that allows bacteria to share information about cell density and adjust gene expression accordingly. All QS bacteria produce and release chemical signal molecules called autoinducers (AIs) that increase in concentration as a function of cell density. The most commonly studied AIs belong to one of the following three categories: acylated homoserine lactones, also referred to as AI-1, used by Gram-negative bacteria; peptide signals, used by Gram-positive bacteria; and AI-2, used by both Gram-negative and Gram-positive bacteria. QS can be divided into at least 4 steps: production of AIs by the bacterial cell; release of AIs, either actively or passively, into the surrounding environment; recognition of AIs by specific receptors; and leading to changes in gene regulation once they exceed a threshold concentration. The processes controlled by QS include virulence, competence, conjugation, antibiotic production, motility, sporulation, and biofilm formation.

Interactions and regulation (reference wiring, genes placed by orthology)
  K7T73_17900 [luxS] is linked to R-THMF (relation type not given).
  K7T73_18870 [spo0F] activates spo0A by phosphorylation.
  K7T73_13970 [spo0B] activates spo0A by phosphorylation.

Genes
  secE (K7T73_00595): preprotein translocase subunit SecE [K03073]
  secY (K7T73_00770): preprotein translocase subunit SecY [K03076]
  K7T73_03060: ABC transporter substrate-binding protein [K01999]
  K7T73_03065: branched-chain amino acid ABC transporter permease [K01997]
  K7T73_03070: branched-chain amino acid ABC transporter permease [K01998]
  K7T73_03075: ABC transporter ATP-binding protein [K01995]
  K7T73_03080: ABC transporter ATP-binding protein [K01996]
  K7T73_03325: ABC transporter ATP-binding protein [K02031]
  K7T73_03330: dipeptide ABC transporter ATP-binding protein [K02032]
  K7T73_03340: ABC transporter permease [K02033]
  K7T73_03345: ABC transporter permease [K02034]
  K7T73_03925: fatty acid--CoA ligase family protein [K01897; EC 6.2.1.3]
  K7T73_04060: peptide ABC transporter substrate-binding protein [K15580]
  K7T73_04065: ABC transporter permease [K15581]
  K7T73_04070: ABC transporter permease [K15582]
  K7T73_04075: ABC transporter ATP-binding protein [K15583]
  K7T73_04080: ATP-binding cassette domain-containing protein [K10823]
  ftsY (K7T73_06080): signal recognition particle-docking protein FtsY [K03110]
  ffh (K7T73_06090): signal recognition particle protein [K03106; EC 3.6.5.4]
  hfq (K7T73_06685): RNA chaperone Hfq [K03666]
  K7T73_07775: AMP-binding protein [K01897; EC 6.2.1.3]
  trpE (K7T73_07820): anthranilate synthase component I [K01657; EC 4.1.3.27]
  yidC (K7T73_07910): membrane protein insertase YidC [K03217]
  ribD (K7T73_09280): bifunctional diaminohydroxyphosphoribosylaminopyrimidine deaminase/5-amino-6-(5-phosphoribosylamino)uracil reductase RibD [K11752; EC 3.5.4.26, 1.1.1.193]
  spo0A (K7T73_12110): sporulation transcription factor Spo0A [K07699]
  secDF (K7T73_13835): protein translocase subunit SecDF [K12257]
  yajC (K7T73_13860): preprotein translocase subunit YajC [K03210]
  K7T73_13970: sporulation initiation phosphotransferase B [K06375; EC 2.7.-.-]
  K7T73_14280: long-chain-fatty-acid--CoA ligase [K01897; EC 6.2.1.3]
  secG (K7T73_17055): preprotein translocase subunit SecG [K03075]
  secA (K7T73_17435): preprotein translocase subunit SecA [K03070; EC 7.4.2.8]
  K7T73_17900: S-ribosylhomocysteine lyase [K07173; EC 4.4.1.21]
  K7T73_17910: response regulator transcription factor [K07692]
  secA2 (K7T73_17940): accessory Sec system translocase SecA2 [K03070; EC 7.4.2.8]
  K7T73_18170: competence protein ComK [K02250]
  K7T73_18520: competence protein ComK [K02250]
  K7T73_18870: response regulator [K02490]
  spoIIIJ (K7T73_19895): YidC family membrane integrase SpoIIIJ [K03217]
  K7T73_20985: response regulator transcription factor [K07667]
  K7T73_21170: ABC transporter permease [K15581]
  K7T73_21175: ABC transporter permease [K15582]
  K7T73_21180: ABC transporter ATP-binding protein [K02031, K02032]
  K7T73_21325: peptide ABC transporter substrate-binding protein [K15580]

Compounds on the reference map, across all species
Oxygen; Orthophosphate; Sulfate; Succinate semialdehyde; 4-Aminobutanoate; L-Noradrenaline; L-Adrenaline; L-Fucose; N-Butyryl-L-homoserine lactone; N-(3-Oxooctanoyl)homoserine lactone; N-Heptanoylhomoserine lactone; N-(3-Hydroxy-7-cis-tetradecenoyl)homoserine lactone; 2-Heptyl-3-hydroxy-quinolone; AI-2; 3',5'-Cyclic diGMP; CAI-1; N-Acyl-L-homoserine lactone; cis-11-Methyl-2-dodecenoic acid; 2-Heptyl-4(1H)-quinolone; N-(4-Coumaroyl)-L-homoserine lactone; (4S)-4-Hydroxy-5-phosphooxypentane-2,3-dione; N-(3-Hydroxybutanoyl)-L-homoserine lactone; N-Hexanoyl-L-homoserine lactone; N-(3-Oxohexanoyl)-L-homoserine lactone; N-Octanoyl-L-homoserine lactone; N-3-Hydroxyoctanoyl-L-homoserine lactone; N-3-Oxo-dodecanoyl-L-homoserine lactone; cis-2-Dodecenoic acid; AIP-1; CSP; CSP; Blp; SHP2; SHP3; cCF10; iCF10; cAD1; iAD1; ComX pheromone; PhrA pentapeptide; PhrC pentapeptide; PhrE pentapeptide; PhrF pentapeptide; PhrG pentapeptide; PhrH pentapeptide; PhrK pentapeptide; NprX peptide; PapR peptide; AIP-2; AIP-3; AIP-4; AgrD peptide; AgrD1 peptide; GBAP; R-THMF

Related pathways
  Flagellar assembly
